Lipoteichoic acid biosynthesis in Melissococcus plutonius ATCC 35311

Class: Cell wall biogenesis. Proteins placed by automatic annotation (unreviewed entries).

Member: D-alanine--[D-alanyl-carrier protein] ligase (EC 6.2.1.54). Genes: dltA (MPTP_0628, F3Y9B8)
  holo-[D-alanyl-carrier protein] + D-alanine + ATP = D-alanyl-[D-alanyl-carrier protein] + AMP + diphosphate [RHEA:55132]
Other members. Genes: MPTP_0629 (F3Y9B9), dltC (MPTP_0630, F3Y9C0), MPTP_0631 (F3Y9C1)
